EMBL GEMs Aureimonas phyllosphaerae L9 753 KACC 16231 DSM 25026: Oxidative Phosphorylation
Organism: Aureimonas phyllosphaerae L9 753 KACC 16231 DSM 25026
21 reactions and 30 genes.
The model file names no subsystems; reactions are grouped by the subsystem or pathway that their identifiers have in BiGG, VMH, KEGG or MetaCyc, so a group may be only a fragment of its pathway.

- 2.5 H+ [cytosol] + 0.5 O2 [cytosol] + Ubiquinol-8 [cytosol] -> H2O [cytosol] + Ubiquinone-8 [cytosol] + 2.5 H+ [extracellular space]. Cytochrome oxidase bo3 (ubiquinol-8: 2.5 protons), encoded by WP_090960592.1 and WP_090960595.1 and WP_090960597.1 and WP_090964214.1.
- 4 H+ [cytosol] + 0.5 O2 [cytosol] + Ubiquinol-8 [cytosol] -> H2O [cytosol] + Ubiquinone-8 [cytosol] + 4 H+ [periplasm]. Cytochrome oxidase bo3 (ubiquinol-8: 4 protons) (periplasm), encoded by (WP_090960589.1 and WP_090960592.1 and WP_090960595.1 and WP_090960597.1) or (WP_090960589.1 and WP_090960592.1 and WP_090960595.1 and WP_090966714.1) or (WP_090960592.1 and WP_090960595.1 and WP_090960597.1 and WP_090962332.1) or (WP_090960592.1 and WP_090960595.1 and WP_090960597.1 and WP_090964214.1).
- Glycerol 3-phosphate + Ubiquinone-8 -> Dihydroxyacetone phosphate + Ubiquinol-8 in the cytosol. Glycerol-3-phosphate dehydrogenase (ubiquinone-8), encoded by WP_090958665.1.
- Ubiquinone-8 [cytosol] + D-Glucose [periplasm] + H2O [periplasm] -> Ubiquinol-8 [cytosol] + D-Gluconate [periplasm] + H+ [periplasm]. Glucose dehydrogenase (ubiquinone-8 as acceptor) (periplasm), encoded by WP_090963013.1 or WP_090963291.1 or WP_090965778.1.
- D-Lactate + Ubiquinone-8 -> Pyruvate + Ubiquinol-8 in the cytosol. D-lactate dehydrogenase, encoded by WP_090966871.1.
- H2O + Pyruvate + Ubiquinone-8 -> Acetate + CO2 + Ubiquinol-8 in the cytosol. Pyruvate oxidase, encoded by WP_090959886.1.
- L-Lactate + Ubiquinone-8 -> Pyruvate + Ubiquinol-8 in the cytosol. L-Lactate dehydrogenase (ubiquinone) (EC 1.1.2.3), encoded by WP_090958707.1 or (WP_090965800.1 and WP_090965802.1 and WP_090965804.1).
- H+ + Nicotinamide adenine dinucleotide - reduced + Ubiquinone-8 -> Nicotinamide adenine dinucleotide + Ubiquinol-8 in the cytosol. NADH dehydrogenase (ubiquinone-8 ), encoded by WP_090962128.1.
- H+ + Nicotinamide adenine dinucleotide phosphate - reduced + Ubiquinone-8 -> Nicotinamide adenine dinucleotide phosphate + Ubiquinol-8 in the cytosol. NADPH Quinone Reductase (Ubiquinone-8), encoded by WP_090964573.1.
- Nicotinamide adenine dinucleotide + Nicotinamide adenine dinucleotide phosphate - reduced -> Nicotinamide adenine dinucleotide - reduced + Nicotinamide adenine dinucleotide phosphate in the cytosol. NAD transhydrogenase (EC 1.6.1.3), encoded by WP_090963553.1 or (WP_090960793.1 and WP_090960795.1).
- H+ + Nicotinamide adenine dinucleotide phosphate - reduced + Ubiquinone -> Nicotinamide adenine dinucleotide phosphate + Ubiquinol in the cytosol. QRr, encoded by WP_090961907.1.
- Nicotinamide adenine dinucleotide - reduced [cytosol] + Nicotinamide adenine dinucleotide phosphate [cytosol] + 2 H+ [extracellular space] -> 2 H+ [cytosol] + Nicotinamide adenine dinucleotide [cytosol] + Nicotinamide adenine dinucleotide phosphate - reduced [cytosol]. NAD(P) transhydrogenase (EC 1.6.1.1), encoded by WP_090960793.1 and WP_090960795.1.
- Nicotinamide adenine dinucleotide - reduced [cytosol] + Nicotinamide adenine dinucleotide phosphate [cytosol] + 2 H+ [periplasm] -> 2 H+ [cytosol] + Nicotinamide adenine dinucleotide [cytosol] + Nicotinamide adenine dinucleotide phosphate - reduced [cytosol]. NAD(P) transhydrogenase (periplasm) (EC 1.6.1.1), encoded by WP_090960793.1 and WP_090960795.1.
- H+ + Nicotinamide adenine dinucleotide phosphate - reduced + Oxidized thioredoxin -> Nicotinamide adenine dinucleotide phosphate + Reduced thioredoxin in the cytosol. Thioredoxin reductase (NADPH) (EC 1.8.1.9), encoded by WP_090960962.1 or WP_090965424.1 or (WP_055893715.1 and WP_090960962.1) or (WP_090960962.1 and WP_090963422.1).
- L-Lactate + Menaquinone 8 -> Menaquinol 8 + Pyruvate in the cytosol. L-Lactate dehydrogenase (menaquinone) (EC 1.1.2.3), encoded by WP_090958707.1 or (WP_090965800.1 and WP_090965802.1 and WP_090965804.1).
- 2 H+ [cytosol] + Menaquinol 8 [cytosol] + Nitrate [cytosol] -> H2O [cytosol] + Menaquinone 8 [cytosol] + Nitrite [cytosol] + 2 H+ [periplasm]. Nitrate reductase (Menaquinol-8) (periplasm), no gene assigned.
- H+ + Menaquinone 8 + Nicotinamide adenine dinucleotide - reduced -> Menaquinol 8 + Nicotinamide adenine dinucleotide in the cytosol. NADH dehydrogenase (menaquinone-8 & 0 protons), encoded by WP_090959017.1 or WP_090962128.1.
- H+ + Menaquinone 8 + Nicotinamide adenine dinucleotide phosphate - reduced -> Menaquinol 8 + Nicotinamide adenine dinucleotide phosphate in the cytosol. NADPH Quinone Reductase (Menaquinone-8), encoded by WP_090959017.1.
- 5 H+ + 3 Nicotinamide adenine dinucleotide - reduced + Nitrite -> 2 H2O + 3 Nicotinamide adenine dinucleotide + Ammonium in the cytosol. Nitrite Reductase (NADH) (EC 1.7.1.4), encoded by WP_090962883.1 and WP_090962885.1.
- 2-Demethylmenaquinone 8 + H+ + Nicotinamide adenine dinucleotide - reduced -> 2-Demethylmenaquinol 8 + Nicotinamide adenine dinucleotide in the cytosol. NADH dehydrogenase (demethylmenaquinone-8 & 0 protons), encoded by WP_090962128.1.
- 2-Demethylmenaquinol 8 [cytosol] + Tetrathionate [periplasm] -> 2-Demethylmenaquinone 8 [cytosol] + 2 H+ [periplasm] + 2 Thiosulfate [periplasm]. Tetrathionate Dehydrogenase Demethylmenaquinol 8 periplasm, no gene assigned.